Bacterial secretion system - Exiguobacterium sp. U13-1
KEGG pathway exu03070
Organism: Exiguobacterium sp. U13-1 (Prokaryotes > Bacteria > Bacilli > Exiguobacterium)
Derived from the reference map by orthology, which does not show that the pathway is active here.
Class: Environmental Information Processing > Membrane transport

Gram-negative bacteria secrete a wide range of proteins whose functions include biogenesis of organelles, such as pilli and flagella, nutrient acquisition, virulence, and efflux of drugs and other toxins. Six distinct secretion systems have been shown to mediate protein export through the inner and outer membranes of Gram-negative bacteria. These pathways are highly conserved throughout the Gram-negative bacterial species. In Gram-positive bacteria, secreted proteins are commonly translocated across the single membrane by the Sec pathway or the two-arginine (Tat) pathway.

Genes:
  ESP131_02790: preprotein translocase subunit SecE [K03073]
  ESP131_15205: preprotein translocase subunit SecG [K03075]
  ESP131_02970: preprotein translocase subunit SecY [K03076]
  ESP131_13790: preprotein translocase subunit YajC [K03210]
  ESP131_02180: OxaA precursor [K03217]
  ESP131_15440: preprotein translocase subunit SecA [K03070; EC 7.4.2.8]
  secA (ESP131_15690): accessory Sec system translocase SecA2 [K03070; EC 7.4.2.8]
  ESP131_12845: signal recognition particle-docking protein FtsY [K03110]
  ESP131_12835: signal recognition particle protein [K03106; EC 3.6.5.4]
  ESP131_00805: preprotein translocase subunit TatA [K03116]
  ESP131_00800: twin arginine-targeting protein translocase TatC [K03118]
